Respiration in Klebsiella oxytoca JKo3
Subsystem of AGORA2 Klebsiella oxytoca JKo3, a genome-scale metabolic model of Klebsiella oxytoca JKo3, version 2.01. It holds 24 reactions and 14 genes.
Reactions are grouped by the subsystem they have in other AGORA2 strains.

1. ATP synthase (four protons for one ATP), periplasmatic (ATPS4pp)
   ADP [cytoplasm] + 4 H+ [periplasm] + phosphate [cytoplasm] → ATP [cytoplasm] + H2O [cytoplasm] + 3 H+ [cytoplasm]

2. cytochrome oxidase bd (ubiquinol-8: 2 protons), periplasmatic (CYTBDpp)
   2 H+ [cytoplasm] + 0.5 O2 [cytoplasm] + Ubiquinol-8 [cytoplasm] → H2O [cytoplasm] + 2 H+ [periplasm] + Ubiquinone-8 [cytoplasm]

3. formate dehydrogenase (quinone-8: 2 protons), periplasmatic (FDH2pp)
   Formate [cytoplasm] + 3 H+ [cytoplasm] + Ubiquinone-8 [cytoplasm] → CO2 [cytoplasm] + 2 H+ [periplasm] + Ubiquinol-8 [cytoplasm]

4. FMNH2-dependent monooxygenase (FDMO), EC 1.14.14.5
   Reduced FMN + Isethionic acid + O2 → FMN + glycolaldehyde + H2O + H+ + Sulfite  (cytoplasm)
   Genes: Klebsiella_oxytoca_JKo3__.RAST.CDS.3361 or Klebsiella_oxytoca_JKo3__.RAST.CDS.4696

5. FMNH2-dependent monooxygenase (methanesulfonate) (FDMO2), EC 1.14.14.34, 1.14.14.5, 1.14.14.
   Reduced FMN + methanesulfonate + O2 → formaldehyde + FMN + H2O + H+ + Sulfite  (cytoplasm)
   Genes: Klebsiella_oxytoca_JKo3__.RAST.CDS.3361 or Klebsiella_oxytoca_JKo3__.RAST.CDS.4696

6. FMNH2-dependent monooxygenase (ethanesulfonate) (FDMO3)
   ethanesulfonate + Reduced FMN + O2 → Acetaldehyde + FMN + H2O + H+ + Sulfite  (cytoplasm)
   Genes: Klebsiella_oxytoca_JKo3__.RAST.CDS.4696 or Klebsiella_oxytoca_JKo3__.RAST.CDS.3361

7. FMNH2-dependent monooxygenase (butanesulfonate) (FDMO4), EC 1.14.14.5
   butanesulfonate + Reduced FMN + O2 → Butanal + FMN + H2O + H+ + Sulfite  (cytoplasm)
   Genes: Klebsiella_oxytoca_JKo3__.RAST.CDS.4696 or Klebsiella_oxytoca_JKo3__.RAST.CDS.3361

8. FMN-dependent monooxygenase (hexanesulfonate) (FDMO5)
   Reduced FMN + hexanesulfonate + O2 → FMN + H2O + H+ + hexanal + Sulfite  (cytoplasm)
   Genes: Klebsiella_oxytoca_JKo3__.RAST.CDS.3361 or Klebsiella_oxytoca_JKo3__.RAST.CDS.4696

9. FMNH2-dependent monooxygenase (sulfoacetate) (FDMO6)
   Reduced FMN + O2 + sulfoacetate → FMN + glyoxylate + H2O + H+ + Sulfite  (cytoplasm)
   Genes: Klebsiella_oxytoca_JKo3__.RAST.CDS.4696 or Klebsiella_oxytoca_JKo3__.RAST.CDS.3361

10. frdo (FRDO), EC 1.18.1.2
   Reduced ferredoxin + NADP+ → Oxidized ferredoxin + H+ + NADPH  (cytoplasm)
   Genes: Klebsiella_oxytoca_JKo3__.RAST.CDS.5694

11. hydrogenase (ubiquinone-8: 2 protons), periplasmatic (HYD1pp)
   Hydrogen [cytoplasm] + 2 H+ [cytoplasm] + Ubiquinone-8 [cytoplasm] → 2 H+ [periplasm] + Ubiquinol-8 [cytoplasm]

12. NADH dehydrogenase (ubiquinone-8 ) (NADH5), EC 1.6.5.3
   H+ + NADH + Ubiquinone-8 → NAD+ + Ubiquinol-8  (cytoplasm)
   Genes: Klebsiella_oxytoca_JKo3__.RAST.CDS.5490 or Klebsiella_oxytoca_JKo3__.RAST.CDS.2191

13. NADH dehydrogenase (ubiquinone-8 & 3.5 protons), periplasmatic (NADH6pp)
   4.5 H+ [cytoplasm] + NADH [cytoplasm] + Ubiquinone-8 [cytoplasm] → 3.5 H+ [periplasm] + NAD+ [cytoplasm] + Ubiquinol-8 [cytoplasm]

14. Nitrate reductase (Ubiquinol-8), periplasmatic (NO3R1pp)
   2 H+ [cytoplasm] + Nitrate [cytoplasm] + Ubiquinol-8 [cytoplasm] → H2O [cytoplasm] + 2 H+ [periplasm] + Nitrite [cytoplasm] + Ubiquinone-8 [cytoplasm]

15. nitrite Reductase (NADH) (NTRIR2x), EC 1.7.1.15
   5 H+ + 3 NADH + Nitrite → 2 H2O + 3 NAD+ + Ammonium  (cytoplasm)
   Genes: Klebsiella_oxytoca_JKo3__.RAST.CDS.3454 and (Klebsiella_oxytoca_JKo3__.RAST.CDS.5374 or Klebsiella_oxytoca_JKo3__.RAST.CDS.3455) and Klebsiella_oxytoca_JKo3__.RAST.CDS.5375

16. Nitrite reductase (NADP) (NTRIR2y), EC 1.7.1.4
   5 H+ + 3 NADPH + Nitrite → 2 H2O + 3 NADP+ + Ammonium  (cytoplasm)
   Genes: Klebsiella_oxytoca_JKo3__.RAST.CDS.5374 or Klebsiella_oxytoca_JKo3__.RAST.CDS.3455 or Klebsiella_oxytoca_JKo3__.RAST.CDS.5375

17. cytochrome oxidase bd (menaquinol-8: 2 protons), periplasmatic (CYTBD2pp)
   2 H+ [cytoplasm] + Menaquinol 8 [cytoplasm] + 0.5 O2 [cytoplasm] → H2O [cytoplasm] + 2 H+ [periplasm] + Menaquinone 8 [cytoplasm]

18. NADH dehydrogenase (menaquinone-8 & 0 protons) (NADH10), EC 1.6.5.3
   H+ + Menaquinone 8 + NADH → Menaquinol 8 + NAD+  (cytoplasm)
   Genes: Klebsiella_oxytoca_JKo3__.RAST.CDS.5490 or Klebsiella_oxytoca_JKo3__.RAST.CDS.2191

19. Dimethyl sulfoxide reductase (Menaquinol 8) (DMSOR1), EC 1.8.5.3
   Dimethyl sulfoxide + Menaquinol 8 → Dimethyl sulfide + H2O + Menaquinone 8  (cytoplasm)
   Genes: (Klebsiella_oxytoca_JKo3__.RAST.CDS.3099 or Klebsiella_oxytoca_JKo3__.RAST.CDS.1908) and Klebsiella_oxytoca_JKo3__.RAST.CDS.1907 and (Klebsiella_oxytoca_JKo3__.RAST.CDS.3100 or Klebsiella_oxytoca_JKo3__.RAST.CDS.1909)

20. Nitrate reductase (Menaquinol-8), periplasmatic (NO3R2pp)
   2 H+ [cytoplasm] + Menaquinol 8 [cytoplasm] + Nitrate [cytoplasm] → H2O [cytoplasm] + 2 H+ [periplasm] + Menaquinone 8 [cytoplasm] + Nitrite [cytoplasm]

21. Trimethylamine N-oxide reductase (menaquinol 8) (TMAOR1), EC 1.6.6.9
   H+ + Menaquinol 8 + Trimethylamine N-oxide → H2O + Menaquinone 8 + trimethylamine  (cytoplasm)
   Genes: Klebsiella_oxytoca_JKo3__.RAST.CDS.1907 and (Klebsiella_oxytoca_JKo3__.RAST.CDS.3100 or Klebsiella_oxytoca_JKo3__.RAST.CDS.1909) and (Klebsiella_oxytoca_JKo3__.RAST.CDS.1908 or Klebsiella_oxytoca_JKo3__.RAST.CDS.3099)

22. Dimethyl sulfoxide reductase (Demethylmenaquinol 8) (DMSOR2), EC 1.8.5.3
   2-Demethylmenaquinol 8 + Dimethyl sulfoxide → 2-Demethylmenaquinone 8 + Dimethyl sulfide + H2O  (cytoplasm)
   Genes: (Klebsiella_oxytoca_JKo3__.RAST.CDS.3099 or Klebsiella_oxytoca_JKo3__.RAST.CDS.1908) and Klebsiella_oxytoca_JKo3__.RAST.CDS.1907 and (Klebsiella_oxytoca_JKo3__.RAST.CDS.1909 or Klebsiella_oxytoca_JKo3__.RAST.CDS.3100)

23. NADH dehydrogenase (demethylmenaquinone-8 & 0 protons) (NADH9), EC 1.6.5.3
   2-Demethylmenaquinone 8 + H+ + NADH → 2-Demethylmenaquinol 8 + NAD+  (cytoplasm)
   Genes: Klebsiella_oxytoca_JKo3__.RAST.CDS.2191 or Klebsiella_oxytoca_JKo3__.RAST.CDS.5490

24. Trimethylamine N-oxide reductase (demethylmenaquinol 8) (TMAOR2), EC 1.6.6.9
   2-Demethylmenaquinol 8 + H+ + Trimethylamine N-oxide → 2-Demethylmenaquinone 8 + H2O + trimethylamine  (cytoplasm)
   Genes: (Klebsiella_oxytoca_JKo3__.RAST.CDS.3099 or Klebsiella_oxytoca_JKo3__.RAST.CDS.1908) and (Klebsiella_oxytoca_JKo3__.RAST.CDS.1909 or Klebsiella_oxytoca_JKo3__.RAST.CDS.3100) and Klebsiella_oxytoca_JKo3__.RAST.CDS.1907

Genes: Klebsiella_oxytoca_JKo3__.RAST.CDS.3099, Klebsiella_oxytoca_JKo3__.RAST.CDS.1908, Klebsiella_oxytoca_JKo3__.RAST.CDS.1907, Klebsiella_oxytoca_JKo3__.RAST.CDS.3100, Klebsiella_oxytoca_JKo3__.RAST.CDS.1909, Klebsiella_oxytoca_JKo3__.RAST.CDS.3361, Klebsiella_oxytoca_JKo3__.RAST.CDS.4696, Klebsiella_oxytoca_JKo3__.RAST.CDS.5694, Klebsiella_oxytoca_JKo3__.RAST.CDS.5490, Klebsiella_oxytoca_JKo3__.RAST.CDS.2191, Klebsiella_oxytoca_JKo3__.RAST.CDS.3454, Klebsiella_oxytoca_JKo3__.RAST.CDS.5374, Klebsiella_oxytoca_JKo3__.RAST.CDS.3455, Klebsiella_oxytoca_JKo3__.RAST.CDS.5375